One subsystem of AGORA2 Selenomonas infelix ATCC 43532, a genome-scale metabolic model of Selenomonas infelix ATCC 43532, version 2.01: 229 reactions.

reaction | equation | compartment | EC | gene rule | PMID
meso-2,6-Diaminoheptanedioate diffusion extracellular to periplasm | meso-2,6-Diaminoheptanedioate [extracellular space] ⇌ meso-2,6-Diaminoheptanedioate [periplasm] | several | - | - | -
M-diaminopimelic acid ABC transport, periplasmatic | meso-2,6-Diaminoheptanedioate [periplasm] + ATP [cytosol] + H2O [cytosol] → meso-2,6-Diaminoheptanedioate [cytosol] + ADP [cytosol] + H+ [cytosol] + phosphate [cytosol] | several | - | - | -
N-acetyl-D-glucosamine diffusion extracellular to periplasm | N-acetyl-D-glucosamine [extracellular space] ⇌ N-acetyl-D-glucosamine [periplasm] | several | - | - | -
N-Acetyl-D-glucosamine transport via PEP:Pyr PTS, periplasmatic | N-acetyl-D-glucosamine [periplasm] + Phosphoenolpyruvate [cytosol] → N-acetyl-D-glucosamine 6-phosphate(2-) [cytosol] + Pyruvate [cytosol] | several | - | - | -
acetate diffusion extracellular to periplasm | Acetate [extracellular space] ⇌ Acetate [periplasm] | several | - | - | -
acetate transporter, periplasmatic | Acetate [periplasm] ⇌ Acetate [cytosol] | several | - | - | -
Adenosylcobalamin diffusion extracellular to periplasm | Adenosylcobalamin [extracellular space] ⇌ Adenosylcobalamin [periplasm] | several | - | - | -
Adenosylcobalamin transport via ABC system, periplasmatic | Adenosylcobalamin [periplasm] + ATP [cytosol] + H2O [cytosol] → Adenosylcobalamin [cytosol] + ADP [cytosol] + H+ [cytosol] + phosphate [cytosol] | several | - | - | -
L-alanyl-L-aspartate diffusion extracellular to periplasm | L-alanyl-L-aspartate [extracellular space] ⇌ L-alanyl-L-aspartate [periplasm] | several | - | - | -
L-alanyl-L-aspartate transport via ABC system, periplasmatic | L-alanyl-L-aspartate [periplasm] + ATP [cytosol] + H2O [cytosol] → ADP [cytosol] + L-alanyl-L-aspartate [cytosol] + H+ [cytosol] + phosphate [cytosol] | several | - | - | -
L-alanyl-L-glutamine diffusion extracellular to periplasm | L-alanyl-L-glutamine [extracellular space] ⇌ L-alanyl-L-glutamine [periplasm] | several | - | - | -
L-alanyl-L-glutamine transport via ABC system, periplasmatic | L-alanyl-L-glutamine [periplasm] + ATP [cytosol] + H2O [cytosol] → ADP [cytosol] + L-alanyl-L-glutamine [cytosol] + H+ [cytosol] + phosphate [cytosol] | several | - | - | -
L-alanyl-L-glutamate diffusion extracellular to periplasm | L-alanyl-L-glutamate [extracellular space] ⇌ L-alanyl-L-glutamate [periplasm] | several | - | - | -
L-alanyl-L-glutamate transport via ABC system, periplasmatic | L-alanyl-L-glutamate [periplasm] + ATP [cytosol] + H2O [cytosol] → ADP [cytosol] + L-alanyl-L-glutamate [cytosol] + H+ [cytosol] + phosphate [cytosol] | several | - | - | -
L-alanylglycine diffusion extracellular to periplasm | L-alanylglycine [extracellular space] ⇌ L-alanylglycine [periplasm] | several | - | - | -
L-alanylglycine transport via ABC system, periplasmatic | L-alanylglycine [periplasm] + ATP [cytosol] + H2O [cytosol] → ADP [cytosol] + L-alanylglycine [cytosol] + H+ [cytosol] + phosphate [cytosol] | several | - | - | -
L-alanyl-L-histidine diffusion extracellular to periplasm | L-alanyl-L-histidine [extracellular space] ⇌ L-alanyl-L-histidine [periplasm] | several | - | - | -
L-alanyl-L-histidine transport via ABC system, periplasmatic | L-alanyl-L-histidine [periplasm] + ATP [cytosol] + H2O [cytosol] → ADP [cytosol] + L-alanyl-L-histidine [cytosol] + H+ [cytosol] + phosphate [cytosol] | several | - | - | -
L-alanyl-L-leucine diffusion extracellular to periplasm | L-alanyl-L-leucine [extracellular space] ⇌ L-alanyl-L-leucine [periplasm] | several | - | - | -
L-alanyl-L-leucine transport via ABC system, periplasmatic | L-alanyl-L-leucine [periplasm] + ATP [cytosol] + H2O [cytosol] → ADP [cytosol] + L-alanyl-L-leucine [cytosol] + H+ [cytosol] + phosphate [cytosol] | several | - | - | -
L-alanyl-L-threonine diffusion extracellular to periplasm | L-alanyl-L-threonine [extracellular space] ⇌ L-alanyl-L-threonine [periplasm] | several | - | - | -
L-alanyl-L-threonine transport via ABC system, periplasmatic | L-alanyl-L-threonine [periplasm] + ATP [cytosol] + H2O [cytosol] → ADP [cytosol] + L-alanyl-L-threonine [cytosol] + H+ [cytosol] + phosphate [cytosol] | several | - | - | -
L-alanine diffusion extracellular to periplasm | L-alanine [extracellular space] ⇌ L-alanine [periplasm] | several | - | - | -
Alanine-Sodium symporter, periplasmatic | L-alanine [periplasm] + Sodium [periplasm] ⇌ L-alanine [cytosol] + Sodium [cytosol] | several | - | - | -
Arbutin diffusion extracellular to periplasm | Arbutin [extracellular space] ⇌ Arbutin [periplasm] | several | - | - | -
arbutin transport via PEP:Pyr PTS, periplasmatic | Arbutin [periplasm] + Phosphoenolpyruvate [cytosol] → Arbutin 6-phosphate [cytosol] + Pyruvate [cytosol] | several | - | - | -
L-asparagine diffusion extracellular to periplasm | L-asparagine [extracellular space] ⇌ L-asparagine [periplasm] | several | - | - | -
L-asparagine reversible transport via proton symport, periplasmatic | L-asparagine [periplasm] + H+ [periplasm] ⇌ L-asparagine [cytosol] + H+ [cytosol] | several | - | - | -
Biotin diffusion extracellular to periplasm | Biotin [extracellular space] ⇌ Biotin [periplasm] | several | - | - | -
Biotin transport via ABC system, periplasmatic | ATP [cytosol] + Biotin [periplasm] + H2O [cytosol] → ADP [cytosol] + Biotin [cytosol] + H+ [cytosol] + phosphate [cytosol] | several | - | - | -
butanesulfonate diffusion extracellular to periplasm | butanesulfonate [extracellular space] ⇌ butanesulfonate [periplasm] | several | - | - | -
butanesulfonate transport via ABC system, periplasmatic | ATP [cytosol] + butanesulfonate [periplasm] + H2O [cytosol] → ADP [cytosol] + butanesulfonate [cytosol] + H+ [cytosol] + phosphate [cytosol] | several | - | - | -
calcium(2+) diffusion extracellular to periplasm | calcium(2+) [extracellular space] ⇌ calcium(2+) [periplasm] | several | 3.6.3.8 | - | -
Calcium transport via proton antiport, irreversible, periplasmatic | calcium(2+) [periplasm] + H+ [cytosol] → calcium(2+) [cytosol] + H+ [periplasm] | several | - | - | -
Cob(I)alamin diffusion extracellular to periplasm | Cob(I)alamin [extracellular space] ⇌ Cob(I)alamin [periplasm] | several | - | - | -
Cob(1)alamin transport via ABC system, periplasmatic | ATP [cytosol] + Cob(I)alamin [periplasm] + H2O [cytosol] → ADP [cytosol] + Cob(I)alamin [cytosol] + H+ [cytosol] + phosphate [cytosol] | several | 3.6.3.33 | - | -
Cob(II)alamin diffusion extracellular to periplasm | Cob(II)alamin [extracellular space] ⇌ Cob(II)alamin [periplasm] | several | - | - | -
Cob(II)alamin transport via ABC system, periplasmatic | ATP [cytosol] + Cob(II)alamin [periplasm] + H2O [cytosol] → ADP [cytosol] + Cob(II)alamin [cytosol] + H+ [cytosol] + phosphate [cytosol] | several | - | - | -
cadmium transport out via ABC system, periplasmatic | ATP [cytosol] + Cadmium [cytosol] + H2O [cytosol] → ADP [cytosol] + Cadmium [periplasm] + H+ [cytosol] + phosphate [cytosol] | several | - | - | -
Cadmium diffusion extracellular to periplasm | Cadmium [extracellular space] ⇌ Cadmium [periplasm] | several | - | - | -
L-cysteinylglycine diffusion extracellular to periplasm | L-cysteinylglycine [extracellular space] ⇌ L-cysteinylglycine [periplasm] | several | - | - | -
L-cysteinylglycine transport via ABC system, periplasmatic | ATP [cytosol] + L-cysteinylglycine [periplasm] + H2O [cytosol] → ADP [cytosol] + L-cysteinylglycine [cytosol] + H+ [cytosol] + phosphate [cytosol] | several | - | - | -
Chloride diffusion extracellular to periplasm | Chloride [extracellular space] ⇌ Chloride [periplasm] | several | - | - | -
Major Facilitator(MFS) TCDB:2.A.1.14.6, periplasmatic | Chloride [periplasm] ⇌ Chloride [cytosol] | several | - | - | -
carbon dioxide diffusion extracellular to periplasm | CO2 [extracellular space] ⇌ CO2 [periplasm] | several | - | - | -
CO2 Transporter via Diffusion, periplasmatic | CO2 [periplasm] ⇌ CO2 [cytosol] | several | - | - | -
Co2+ diffusion extracellular to periplasm | Co2+ [extracellular space] ⇌ Co2+ [periplasm] | several | - | - | -
cobalt transport in/out via permease (no H+), periplasmatic | Co2+ [cytosol] ⇌ Co2+ [periplasm] | several | - | - | -
Cu2+ diffusion extracellular to periplasm | Cu2+ [extracellular space] ⇌ Cu2+ [periplasm] | several | - | - | -
Copper transport via ABC system, periplasmatic | ATP [cytosol] + Cu2+ [periplasm] + H2O [cytosol] → ADP [cytosol] + Cu2+ [cytosol] + H+ [cytosol] + phosphate [cytosol] | several | - | - | -
Copper export via ATPase, periplasmatic | ATP [cytosol] + Cu2+ [cytosol] + H2O [cytosol] → ADP [cytosol] + Cu2+ [periplasm] + H+ [cytosol] + phosphate [cytosol] | several | - | - | -
Gemcitabine diffusion extracellular to periplasm | Gemcitabine [extracellular space] ⇌ Gemcitabine [periplasm] | several | - | - | -
Gemcitabine (2,2-difluorodeoxycytidine) Purine nucleoside ABC transporter, periplasmatic | ATP [cytosol] + Gemcitabine [periplasm] + H2O [cytosol] → ADP [cytosol] + Gemcitabine [cytosol] + H+ [cytosol] + phosphate [cytosol] | several | - | - | -
2,2-Difluorodeoxyuridine export, periplasmatic | 2,2-Difluorodeoxyuridine [cytosol] → 2,2-Difluorodeoxyuridine [periplasm] | several | - | - | -
2,2-Difluorodeoxyuridine diffusion extracellular to periplasm | 2,2-Difluorodeoxyuridine [extracellular space] ⇌ 2,2-Difluorodeoxyuridine [periplasm] | several | - | - | -
ethanesulfonate diffusion extracellular to periplasm | ethanesulfonate [extracellular space] ⇌ ethanesulfonate [periplasm] | several | - | - | -
ethanesulfonate transport via ABC system, periplasmatic | ATP [cytosol] + ethanesulfonate [periplasm] + H2O [cytosol] → ADP [cytosol] + ethanesulfonate [cytosol] + H+ [cytosol] + phosphate [cytosol] | several | - | - | -
Fe2+ diffusion extracellular to periplasm | Fe2+ [extracellular space] ⇌ Fe2+ [periplasm] | several | - | - | -
iron (II) transport via ABC system, periplasmatic | ATP [cytosol] + Fe2+ [periplasm] + H2O [cytosol] → ADP [cytosol] + Fe2+ [cytosol] + H+ [cytosol] + phosphate [cytosol] | several | - | - | -
Fe3+ diffusion extracellular to periplasm | Fe3+ [extracellular space] ⇌ Fe3+ [periplasm] | several | - | - | -
iron (III) transport via ABC system, periplasmatic | ATP [cytosol] + Fe3+ [periplasm] + H2O [cytosol] → ADP [cytosol] + Fe3+ [cytosol] + H+ [cytosol] + phosphate [cytosol] | several | 3.6.3.30 | - | -
Folate diffusion extracellular to periplasm | Folate [extracellular space] ⇌ Folate [periplasm] | several | - | - | -
FOLt, periplasmatic | Folate [periplasm] + H+ [periplasm] ⇌ Folate [cytosol] + H+ [cytosol] | several | - | - | -
Formate diffusion extracellular to periplasm | Formate [extracellular space] ⇌ Formate [periplasm] | several | - | - | -
formate transport via diffusion, periplasmatic | Formate [periplasm] ⇌ Formate [cytosol] | several | - | - | -
D-Fructose diffusion extracellular to periplasm | D-Fructose [extracellular space] ⇌ D-Fructose [periplasm] | several | - | - | -
D-fructose transport via PEP:Pyr PTS, periplasmatic | D-Fructose [periplasm] + Phosphoenolpyruvate [cytosol] → D-Fructose 1-phosphate [cytosol] + Pyruvate [cytosol] | several | - | - | -
Fumarate diffusion extracellular to periplasm | Fumarate [extracellular space] ⇌ Fumarate [periplasm] | several | - | - | -
fumarate reversible transport via symport, periplasmatic | Fumarate [periplasm] + H+ [periplasm] ⇌ Fumarate [cytosol] + H+ [cytosol] | several | - | - | -
galactitol diffusion extracellular to periplasm | galactitol [extracellular space] ⇌ galactitol [periplasm] | several | - | - | -
Galactitol transport via PEP:Pyr PTS, periplasmatic | galactitol [periplasm] + Phosphoenolpyruvate [cytosol] → Galactitol 1-phosphate [cytosol] + Pyruvate [cytosol] | several | - | - | -
D-Galactose diffusion extracellular to periplasm | D-Galactose [extracellular space] ⇌ D-Galactose [periplasm] | several | - | - | -
Galactose Transport (Uniport), periplasmatic | D-Galactose [periplasm] ⇌ D-Galactose [cytosol] | several | - | - | -
D-Glucosamine diffusion extracellular to periplasm | D-Glucosamine [extracellular space] ⇌ D-Glucosamine [periplasm] | several | - | - | -
D-glucosamine transport via PEP:Pyr PTS, periplasmatic | D-Glucosamine [periplasm] + Phosphoenolpyruvate [cytosol] → D-Glucosamine 6-phosphate [cytosol] + Pyruvate [cytosol] | several | - | - | -
D-glucose diffusion extracellular to periplasm | D-glucose [extracellular space] ⇌ D-glucose [periplasm] | several | - | - | -
D-glucose transport via ABC system, periplasmatic | ATP [cytosol] + D-glucose [periplasm] + H2O [cytosol] → ADP [cytosol] + D-glucose [cytosol] + H+ [cytosol] + phosphate [cytosol] | several | 3.6.3.17 | - | -
D-glucose transport via PEP:Pyr PTS, periplasmatic | D-glucose [periplasm] + Phosphoenolpyruvate [cytosol] → D-Glucose 6-phosphate [cytosol] + Pyruvate [cytosol] | several | - | - | -
L-glutamine diffusion extracellular to periplasm | L-glutamine [extracellular space] ⇌ L-glutamine [periplasm] | several | - | - | -
L-glutamine transport via ABC system, periplasmatic | ATP [cytosol] + L-glutamine [periplasm] + H2O [cytosol] → ADP [cytosol] + L-glutamine [cytosol] + H+ [cytosol] + phosphate [cytosol] | several | 3.6.3.21 | - | -
Glycyl-L-asparagine diffusion extracellular to periplasm | Glycyl-L-asparagine [extracellular space] ⇌ Glycyl-L-asparagine [periplasm] | several | - | - | -
Glycyl-L-asparagine transport via ABC system, periplasmatic | ATP [cytosol] + Glycyl-L-asparagine [periplasm] + H2O [cytosol] → ADP [cytosol] + Glycyl-L-asparagine [cytosol] + H+ [cytosol] + phosphate [cytosol] | several | - | - | -
Glycyl-L-aspartate diffusion extracellular to periplasm | Glycyl-L-aspartate [extracellular space] ⇌ Glycyl-L-aspartate [periplasm] | several | - | - | -
Glycyl-L-aspartate transport via ABC system, periplasmatic | ATP [cytosol] + Glycyl-L-aspartate [periplasm] + H2O [cytosol] → ADP [cytosol] + Glycyl-L-aspartate [cytosol] + H+ [cytosol] + phosphate [cytosol] | several | - | - | -
Glycerol 3-phosphate diffusion extracellular to periplasm | Glycerol 3-phosphate [extracellular space] ⇌ Glycerol 3-phosphate [periplasm] | several | - | - | -
glycerol-3-phosphate transport in via proton symport, periplasmatic | Glycerol 3-phosphate [periplasm] + H+ [periplasm] ⇌ Glycerol 3-phosphate [cytosol] + H+ [cytosol] | several | - | - | -
Gly-Cys diffusion extracellular to periplasm | Gly-Cys [extracellular space] ⇌ Gly-Cys [periplasm] | several | - | - | -
Gly-Cys ABC transporter, periplasmatic | ATP [cytosol] + Gly-Cys [periplasm] + H2O [cytosol] → ADP [cytosol] + Gly-Cys [cytosol] + H+ [cytosol] + phosphate [cytosol] | several | - | - | -
Glycyl-L-glutamine diffusion extracellular to periplasm | Glycyl-L-glutamine [extracellular space] ⇌ Glycyl-L-glutamine [periplasm] | several | - | - | -
Glycyl-L-glutamine transport via ABC system, periplasmatic | ATP [cytosol] + Glycyl-L-glutamine [periplasm] + H2O [cytosol] → ADP [cytosol] + Glycyl-L-glutamine [cytosol] + H+ [cytosol] + phosphate [cytosol] | several | - | - | -
Glycyl-L-glutamate diffusion extracellular to periplasm | Glycyl-L-glutamate [extracellular space] ⇌ Glycyl-L-glutamate [periplasm] | several | - | - | -
Glycyl-L-glutamate transport via ABC system, periplasmatic | ATP [cytosol] + Glycyl-L-glutamate [periplasm] + H2O [cytosol] → ADP [cytosol] + Glycyl-L-glutamate [cytosol] + H+ [cytosol] + phosphate [cytosol] | several | - | - | -
Glycylleucine diffusion extracellular to periplasm | Glycylleucine [extracellular space] ⇌ Glycylleucine [periplasm] | several | - | - | -
Transport of Glycylleucine by the Apical Pept1 Amino Acid Transporters, periplasmatic | Glycylleucine [periplasm] + H+ [periplasm] → Glycylleucine [cytosol] + H+ [cytosol] | several | - | - | -
Glycyl-L-methionine diffusion extracellular to periplasm | Glycyl-L-methionine [extracellular space] ⇌ Glycyl-L-methionine [periplasm] | several | - | - | -
Glycyl-L-methionine transport via ABC system, periplasmatic | ATP [cytosol] + Glycyl-L-methionine [periplasm] + H2O [cytosol] → ADP [cytosol] + Glycyl-L-methionine [cytosol] + H+ [cytosol] + phosphate [cytosol] | several | - | - | -
Glycylphenylalanine diffusion extracellular to periplasm | Glycylphenylalanine [extracellular space] ⇌ Glycylphenylalanine [periplasm] | several | - | - | -
Glycyl-L-phenylalanine transport via ABC system, periplasmatic | ATP [cytosol] + Glycylphenylalanine [periplasm] + H2O [cytosol] → ADP [cytosol] + Glycylphenylalanine [cytosol] + H+ [cytosol] + phosphate [cytosol] | several | - | - | -
Glycylproline diffusion extracellular to periplasm | Glycylproline [extracellular space] ⇌ Glycylproline [periplasm] | several | - | - | -
Glycyl-L-proline transport via ABC system, periplasmatic | ATP [cytosol] + Glycylproline [periplasm] + H2O [cytosol] → ADP [cytosol] + Glycylproline [cytosol] + H+ [cytosol] + phosphate [cytosol] | several | - | - | -
Glycyl-L-tyrosine diffusion extracellular to periplasm | Glycyl-L-tyrosine [extracellular space] ⇌ Glycyl-L-tyrosine [periplasm] | several | - | - | -
Glycyl-L-tyrosine transport via ABC system, periplasmatic | ATP [cytosol] + Glycyl-L-tyrosine [periplasm] + H2O [cytosol] → ADP [cytosol] + Glycyl-L-tyrosine [cytosol] + H+ [cytosol] + phosphate [cytosol] | several | - | - | -
Water diffusion extracellular to periplasm | H2O [extracellular space] ⇌ H2O [periplasm] | several | - | - | -
H2O Transport via Diffusion, periplasmatic | H2O [periplasm] ⇌ H2O [cytosol] | several | - | - | -
hydrogen transport, periplasmatic | Hydrogen [cytosol] ⇌ Hydrogen [periplasm] | several | - | - | -
Hydrogen diffusion extracellular to periplasm | Hydrogen [extracellular space] ⇌ Hydrogen [periplasm] | several | - | - | -
hexanesulfonate diffusion extracellular to periplasm | hexanesulfonate [extracellular space] ⇌ hexanesulfonate [periplasm] | several | - | - | -
hexanesulfonate transport via ABC system, periplasmatic | ATP [cytosol] + H2O [cytosol] + hexanesulfonate [periplasm] → ADP [cytosol] + H+ [cytosol] + hexanesulfonate [cytosol] + phosphate [cytosol] | several | - | - | -
Mercury (Hg+2) ABC transporter, periplasmatic | ATP [cytosol] + H2O [cytosol] + Hg2+ [cytosol] → ADP [cytosol] + H+ [cytosol] + Hg2+ [periplasm] + phosphate [cytosol] | several | - | - | -
Hg2+ diffusion extracellular to periplasm | Hg2+ [extracellular space] ⇌ Hg2+ [periplasm] | several | - | - | -
Hypoxanthine diffusion extracellular to periplasm | Hypoxanthine [extracellular space] ⇌ Hypoxanthine [periplasm] | several | - | - | -
Hypoxanthine Transport, periplasmatic | Hypoxanthine [periplasm] ⇌ Hypoxanthine [cytosol] | several | - | - | -
proton diffusion extracellular to periplasm | H+ [extracellular space] ⇌ H+ [periplasm] | several | - | - | -
L-isoleucine diffusion extracellular to periplasm | L-isoleucine [extracellular space] ⇌ L-isoleucine [periplasm] | several | - | - | -
L-isoleucine transport via ABC system, periplasmatic | ATP [cytosol] + H2O [cytosol] + L-isoleucine [periplasm] → ADP [cytosol] + H+ [cytosol] + L-isoleucine [cytosol] + phosphate [cytosol] | several | - | - | -
L-isoleucine reversible transport via proton symport, periplasmatic | H+ [periplasm] + L-isoleucine [periplasm] ⇌ H+ [cytosol] + L-isoleucine [cytosol] | several | - | - | -
Isethionic acid diffusion extracellular to periplasm | Isethionic acid [extracellular space] ⇌ Isethionic acid [periplasm] | several | - | - | -
isethionate transport via ABC system, periplasmatic | ATP [cytosol] + H2O [cytosol] + Isethionic acid [periplasm] → ADP [cytosol] + H+ [cytosol] + Isethionic acid [cytosol] + phosphate [cytosol] | several | - | - | -
potassium diffusion extracellular to periplasm | potassium [extracellular space] ⇌ potassium [periplasm] | several | - | - | -
potassium transport via uniport reversible (facilitated diffusion), periplasmatic | potassium [periplasm] ⇌ potassium [cytosol] | several | - | - | -
potassium proton antiporter irreversible, periplasmatic | H+ [periplasm] + potassium [cytosol] → H+ [cytosol] + potassium [periplasm] | several | - | - | -
Lactulose diffusion extracellular to periplasm | Lactulose [extracellular space] ⇌ Lactulose [periplasm] | several | - | - | -
Lactulose transport via proton symport, periplasmatic | H+ [periplasm] + Lactulose [periplasm] ⇌ H+ [cytosol] + Lactulose [cytosol] | several | - | - | -
Lactose diffusion extracellular to periplasm | Lactose [extracellular space] ⇌ Lactose [periplasm] | several | - | - | -
lactose transport via ABC system (import), periplasmatic | ATP [cytosol] + H2O [cytosol] + Lactose [periplasm] → ADP [cytosol] + H+ [cytosol] + Lactose [cytosol] + phosphate [cytosol] | several | - | - | -
L-cysteate(1-) diffusion extracellular to periplasm | L-cysteate(1-) [extracellular space] ⇌ L-cysteate(1-) [periplasm] | several | - | - | -
L-cysteate transport via ABC system, periplasmatic | L-cysteate(1-) [periplasm] + ATP [cytosol] + H2O [cytosol] → L-cysteate(1-) [cytosol] + ADP [cytosol] + H+ [cytosol] + phosphate [cytosol] | several | - | - | -
L-leucine diffusion extracellular to periplasm | L-leucine [extracellular space] ⇌ L-leucine [periplasm] | several | - | - | -
L-leucine transport via ABC system, periplasmatic | ATP [cytosol] + H2O [cytosol] + L-leucine [periplasm] → ADP [cytosol] + H+ [cytosol] + L-leucine [cytosol] + phosphate [cytosol] | several | - | - | -
L-leucine reversible transport via proton symport, periplasmatic | H+ [periplasm] + L-leucine [periplasm] ⇌ H+ [cytosol] + L-leucine [cytosol] | several | - | - | -
Maltose diffusion extracellular to periplasm | Maltose [extracellular space] ⇌ Maltose [periplasm] | several | - | - | -
maltose transport via PEP:Pyr PTS, periplasmatic | Maltose [periplasm] + Phosphoenolpyruvate [cytosol] → Maltose 6-phosphate [cytosol] + Pyruvate [cytosol] | several | - | - | -
mannotriose (beta-1,4) diffusion extracellular to periplasm | mannotriose (beta-1,4) [extracellular space] ⇌ mannotriose (beta-1,4) [periplasm] | several | - | - | -
mannotriose transport via ABC transporter, periplasmatic | ATP [cytosol] + H2O [cytosol] + mannotriose (beta-1,4) [periplasm] → ADP [cytosol] + H+ [cytosol] + mannotriose (beta-1,4) [cytosol] + phosphate [cytosol] | several | - | - | -
D-Mannose diffusion extracellular to periplasm | D-Mannose [extracellular space] ⇌ D-Mannose [periplasm] | several | - | - | -
D-mannose transport via PEP:Pyr PTS, periplasmatic | D-Mannose [periplasm] + Phosphoenolpyruvate [cytosol] → D-Mannose 6-phosphate [cytosol] + Pyruvate [cytosol] | several | - | - | -
L-methionyl-L-alanine diffusion extracellular to periplasm | L-methionyl-L-alanine [extracellular space] ⇌ L-methionyl-L-alanine [periplasm] | several | - | - | -
L-methionyl-L-alanine transport via ABC system, periplasmatic | ATP [cytosol] + H2O [cytosol] + L-methionyl-L-alanine [periplasm] → ADP [cytosol] + H+ [cytosol] + L-methionyl-L-alanine [cytosol] + phosphate [cytosol] | several | - | - | -
L-methionine-R-sulfoxide diffusion extracellular to periplasm | L-methionine-R-sulfoxide [extracellular space] ⇌ L-methionine-R-sulfoxide [periplasm] | several | - | - | -
L-methionine R-oxide transport via ABC system, periplasmatic | ATP [cytosol] + H2O [cytosol] + L-methionine-R-sulfoxide [periplasm] → ADP [cytosol] + H+ [cytosol] + L-methionine-R-sulfoxide [cytosol] + phosphate [cytosol] | several | - | - | -
L-Methionine Sulfoxide diffusion extracellular to periplasm | L-Methionine Sulfoxide [extracellular space] ⇌ L-Methionine Sulfoxide [periplasm] | several | - | - | -
L-methionine S-oxide transport via ABC system, periplasmatic | ATP [cytosol] + H2O [cytosol] + L-Methionine Sulfoxide [periplasm] → ADP [cytosol] + H+ [cytosol] + L-Methionine Sulfoxide [cytosol] + phosphate [cytosol] | several | - | - | -
D-Methionine diffusion extracellular to periplasm | D-Methionine [extracellular space] ⇌ D-Methionine [periplasm] | several | - | - | -
D-methionine transport via ABC system, periplasmatic | ATP [cytosol] + H2O [cytosol] + D-Methionine [periplasm] → ADP [cytosol] + H+ [cytosol] + D-Methionine [cytosol] + phosphate [cytosol] | several | - | - | -
L-methionine diffusion extracellular to periplasm | L-methionine [extracellular space] ⇌ L-methionine [periplasm] | several | - | - | -
L-methionine transport via ABC system, periplasmatic | ATP [cytosol] + H2O [cytosol] + L-methionine [periplasm] → ADP [cytosol] + H+ [cytosol] + L-methionine [cytosol] + phosphate [cytosol] | several | - | - | -
magnesium diffusion extracellular to periplasm | magnesium [extracellular space] ⇌ magnesium [periplasm] | several | - | - | -
magnesium transport via ABC system, periplasmatic | ATP [cytosol] + H2O [cytosol] + magnesium [periplasm] → ADP [cytosol] + H+ [cytosol] + magnesium [cytosol] + phosphate [cytosol] | several | - | - | -
magnesium transport in/out via permease (no H+), periplasmatic | magnesium [cytosol] ⇌ magnesium [periplasm] | several | - | - | -
Mn2+ diffusion extracellular to periplasm | Mn2+ [extracellular space] ⇌ Mn2+ [periplasm] | several | - | - | -
manganese transport via ABC system, periplasmatic | ATP [cytosol] + H2O [cytosol] + Mn2+ [periplasm] → ADP [cytosol] + H+ [cytosol] + Mn2+ [cytosol] + phosphate [cytosol] | several | - | - | -
D-Mannitol diffusion extracellular to periplasm | D-Mannitol [extracellular space] ⇌ D-Mannitol [periplasm] | several | - | - | -
mannitol transport via PEP:Pyr PTS, periplasmatic | D-Mannitol [periplasm] + Phosphoenolpyruvate [cytosol] → D-Mannitol 1-phosphate [cytosol] + Pyruvate [cytosol] | several | - | - | -
3-(n-Morpholino)Propanesulfonic Acid diffusion extracellular to periplasm | 3-(n-Morpholino)Propanesulfonic Acid [extracellular space] ⇌ 3-(n-Morpholino)Propanesulfonic Acid [periplasm] | several | - | - | -
MOPS transport via ABC system, periplasmatic | ATP [cytosol] + H2O [cytosol] + 3-(n-Morpholino)Propanesulfonic Acid [periplasm] → ADP [cytosol] + H+ [cytosol] + 3-(n-Morpholino)Propanesulfonic Acid [cytosol] + phosphate [cytosol] | several | - | - | -
Menaquinone 7 diffusion extracellular to periplasm | Menaquinone 7 [extracellular space] ⇌ Menaquinone 7 [periplasm] | several | - | - | -
Menaquinone secretion (menaquinone 7), periplasmatic | Menaquinone 7 [periplasm] → Menaquinone 7 [cytosol] | several | - | - | -
methanesulfonate diffusion extracellular to periplasm | methanesulfonate [extracellular space] ⇌ methanesulfonate [periplasm] | several | - | - | -
methanesulfonate transport via ABC system (periplasm), periplasmatic | ATP [cytosol] + H2O [cytosol] + methanesulfonate [periplasm] → ADP [cytosol] + H+ [cytosol] + methanesulfonate [cytosol] + phosphate [cytosol] | several | - | - | -
Sodium diffusion extracellular to periplasm | Sodium [extracellular space] ⇌ Sodium [periplasm] | several | - | - | -
Nicotinic acid transport by proton symport reversible, periplasmatic | H+ [cytosol] + Nicotinate [cytosol] ⇌ H+ [periplasm] + Nicotinate [periplasm] | several | - | - | -
Nicotinate diffusion extracellular to periplasm | Nicotinate [extracellular space] ⇌ Nicotinate [periplasm] | several | - | - | -
Sodium Proton Antiporter (H:Na Is 1:1), periplasmatic | H+ [periplasm] + Sodium [cytosol] ⇌ H+ [cytosol] + Sodium [periplasm] | several | - | - | -
Transport of Ammonium ion, periplasmatic | Ammonium [periplasm] ⇌ Ammonium [cytosol] | several | - | - | -
Ammonium diffusion extracellular to periplasm | Ammonium [extracellular space] ⇌ Ammonium [periplasm] | several | - | - | -
Nitrite diffusion extracellular to periplasm | Nitrite [extracellular space] ⇌ Nitrite [periplasm] | several | - | - | -
nitrite transport in via proton symport, irreversible, periplasmatic | H+ [periplasm] + Nitrite [periplasm] → H+ [cytosol] + Nitrite [cytosol] | several | - | - | -
Nitrate diffusion extracellular to periplasm | Nitrate [extracellular space] ⇌ Nitrate [periplasm] | several | - | - | -
nitrate transport in via proton symport, periplasmatic | H+ [periplasm] + Nitrate [periplasm] → H+ [cytosol] + Nitrate [cytosol] | several | - | - | -
O2 transport in via diffusion, periplasmatic | O2 [periplasm] → O2 [cytosol] | several | - | - | -
O2 diffusion extracellular to periplasm | O2 [extracellular space] ⇌ O2 [periplasm] | several | - | - | -
octadecanoate (n-C18:0) diffusion extracellular to periplasm | octadecanoate (n-C18:0) [extracellular space] ⇌ octadecanoate (n-C18:0) [periplasm] | several | - | - | -
Octadecanoate transport via proton symport, periplasmatic | H+ [periplasm] + octadecanoate (n-C18:0) [periplasm] → H+ [cytosol] + octadecanoate (n-C18:0) [cytosol] | several | - | - | -
Lead diffusion extracellular to periplasm | Lead [extracellular space] ⇌ Lead [periplasm] | several | - | - | -
Lead (Pb+2) ABC transporter, periplasmatic | ATP [cytosol] + H2O [cytosol] + Lead [cytosol] → ADP [cytosol] + H+ [cytosol] + Lead [periplasm] + phosphate [cytosol] | several | - | - | -
Protoheme diffusion extracellular to periplasm | Protoheme [extracellular space] ⇌ Protoheme [periplasm] | several | - | - | -
Heme transport via ABC system, periplasmatic | ATP [cytosol] + H2O [cytosol] + Protoheme [periplasm] → ADP [cytosol] + H+ [cytosol] + Protoheme [cytosol] + phosphate [cytosol] | several | - | - | -
L-phenylalanine diffusion extracellular to periplasm | L-phenylalanine [extracellular space] ⇌ L-phenylalanine [periplasm] | several | - | - | -
L-phenylalanine reversible transport via proton symport, periplasmatic | H+ [periplasm] + L-phenylalanine [periplasm] ⇌ H+ [cytosol] + L-phenylalanine [cytosol] | several | - | - | -
Transport of Orthophosphate, periplasmatic | H+ [periplasm] + phosphate [periplasm] ⇌ H+ [cytosol] + phosphate [cytosol] | several | - | - | -
hydrogenphosphate diffusion extracellular to periplasm | phosphate [extracellular space] ⇌ phosphate [periplasm] | several | - | - | -
(R)-Pantothenate diffusion extracellular to periplasm | (R)-Pantothenate [extracellular space] ⇌ (R)-Pantothenate [periplasm] | several | - | - | -
Pantothenate sodium symporter, periplasmatic | Sodium [periplasm] + (R)-Pantothenate [periplasm] → Sodium [cytosol] + (R)-Pantothenate [cytosol] | several | - | - | -
Propionate transport via proton symport reversible, periplasmatic | H+ [cytosol] + Propionate [cytosol] ⇌ H+ [periplasm] + Propionate [periplasm] | several | - | - | -
propionate diffusion extracellular to periplasm | Propionate [extracellular space] ⇌ Propionate [periplasm] | several | - | - | -
Diphosphate export via proton symport, periplasmatic | H+ [cytosol] + Diphosphate [cytosol] → H+ [periplasm] + Diphosphate [periplasm] | several | - | - | -
Diphosphate diffusion extracellular to periplasm | Diphosphate [extracellular space] ⇌ Diphosphate [periplasm] | several | - | - | -
L-proline diffusion extracellular to periplasm | L-proline [extracellular space] ⇌ L-proline [periplasm] | several | - | - | -
proline transporter, periplasmatic | Sodium [periplasm] + L-proline [periplasm] ⇌ Sodium [cytosol] + L-proline [cytosol] | several | - | - | -
Putrescine diffusion extracellular to periplasm | Putrescine [extracellular space] ⇌ Putrescine [periplasm] | several | - | - | -
Putrescine-ABC transport, periplasmatic | ATP [cytosol] + H2O [cytosol] + Putrescine [periplasm] → ADP [cytosol] + H+ [cytosol] + phosphate [cytosol] + Putrescine [cytosol] | several | 3.6.3.31 | - | -
Salicin diffusion extracellular to periplasm | Salicin [extracellular space] ⇌ Salicin [periplasm] | several | - | - | -
salicin transport via PEP:Pyr PTS, periplasmatic | Phosphoenolpyruvate [cytosol] + Salicin [periplasm] → Pyruvate [cytosol] + Salicin 6-phosphate [cytosol] | several | - | - | -
D-glucitol diffusion extracellular to periplasm | D-glucitol [extracellular space] ⇌ D-glucitol [periplasm] | several | - | - | -
D sorbitol transport via PEPPyr PTS, periplasmatic | Phosphoenolpyruvate [cytosol] + D-glucitol [periplasm] → Pyruvate [cytosol] + D-Sorbitol 6-phosphate [cytosol] | several | - | - | -
L-serine diffusion extracellular to periplasm | L-serine [extracellular space] ⇌ L-serine [periplasm] | several | - | - | -
L-serine reversible transport via proton symport, periplasmatic | H+ [periplasm] + L-serine [periplasm] ⇌ H+ [cytosol] + L-serine [cytosol] | several | - | - | -
Siroheme diffusion extracellular to periplasm | Siroheme [extracellular space] ⇌ Siroheme [periplasm] | several | - | - | -
Siroheme transport via ABC system, periplasmatic | ATP [cytosol] + H2O [cytosol] + Siroheme [periplasm] → ADP [cytosol] + H+ [cytosol] + phosphate [cytosol] + Siroheme [cytosol] | several | - | - | -
sulfate diffusion extracellular to periplasm | sulfate [extracellular space] ⇌ sulfate [periplasm] | several | - | - | -
sulfate transport in via proton symport, periplasmatic | H+ [periplasm] + sulfate [periplasm] ⇌ H+ [cytosol] + sulfate [cytosol] | several | - | - | -
Spermidine diffusion extracellular to periplasm | Spermidine [extracellular space] ⇌ Spermidine [periplasm] | several | - | - | -
spermidine transport via ABC system, periplasmatic | ATP [cytosol] + H2O [cytosol] + Spermidine [periplasm] → ADP [cytosol] + H+ [cytosol] + phosphate [cytosol] + Spermidine [cytosol] | several | 3.6.3.31 | - | -
Succinate diffusion extracellular to periplasm | Succinate [extracellular space] ⇌ Succinate [periplasm] | several | - | - | -
succinate transport via proton symport, periplasmatic | H+ [periplasm] + Succinate [periplasm] ⇌ H+ [cytosol] + Succinate [cytosol] | several | - | - | -
Sucrose diffusion extracellular to periplasm | Sucrose [extracellular space] ⇌ Sucrose [periplasm] | several | - | - | -
sucrose transport via PEP:Pyr PTS, periplasmatic | Phosphoenolpyruvate [cytosol] + Sucrose [periplasm] → Pyruvate [cytosol] + Sucrose 6-phosphate [cytosol] | several | - | - | -
sulfoacetate diffusion extracellular to periplasm | sulfoacetate [extracellular space] ⇌ sulfoacetate [periplasm] | several | - | - | -
sulfoacetate transport via ABC system, periplasmatic | ATP [cytosol] + H2O [cytosol] + sulfoacetate [periplasm] → ADP [cytosol] + H+ [cytosol] + phosphate [cytosol] + sulfoacetate [cytosol] | several | - | - | -
Taurine diffusion extracellular to periplasm | Taurine [extracellular space] ⇌ Taurine [periplasm] | several | - | - | -
taurine transport via ABC system, periplasmatic | ATP [cytosol] + H2O [cytosol] + Taurine [periplasm] → ADP [cytosol] + H+ [cytosol] + phosphate [cytosol] + Taurine [cytosol] | several | 3.6.3.36 | - | -
Thiamin diffusion extracellular to periplasm | Thiamin [extracellular space] ⇌ Thiamin [periplasm] | several | - | - | -
thiamine transport via ABC system, periplasmatic | ATP [cytosol] + H2O [cytosol] + Thiamin [periplasm] → ADP [cytosol] + H+ [cytosol] + phosphate [cytosol] + Thiamin [cytosol] | several | - | - | -
Thymidine diffusion extracellular to periplasm | Thymidine [extracellular space] ⇌ Thymidine [periplasm] | several | - | - | -
Thymidine Transport in via Proton Symport Reversible, periplasmatic | H+ [periplasm] + Thymidine [periplasm] ⇌ H+ [cytosol] + Thymidine [cytosol] | several | - | - | -
Trehalose diffusion extracellular to periplasm | Trehalose [extracellular space] ⇌ Trehalose [periplasm] | several | - | - | -
trehalose transport via PEP:Pyr PTS, periplasmatic | Phosphoenolpyruvate [cytosol] + Trehalose [periplasm] → Pyruvate [cytosol] + alpha,alpha-Trehalose 6-phosphate [cytosol] | several | 2.7.1.69 | - | -
L-tryptophan diffusion extracellular to periplasm | L-tryptophan [extracellular space] ⇌ L-tryptophan [periplasm] | several | - | - | -
L-tryptophan reversible transport via proton symport, periplasmatic | H+ [periplasm] + L-tryptophan [periplasm] ⇌ H+ [cytosol] + L-tryptophan [cytosol] | several | - | - | -
tetradecanoate (n-C14:0) diffusion extracellular to periplasm | tetradecanoate (n-C14:0) [extracellular space] ⇌ tetradecanoate (n-C14:0) [periplasm] | several | - | - | -
Tetradecanoate transport via proton symport, periplasmatic | H+ [periplasm] + tetradecanoate (n-C14:0) [periplasm] → H+ [cytosol] + tetradecanoate (n-C14:0) [cytosol] | several | - | - | -
L-tyrosine diffusion extracellular to periplasm | L-tyrosine [extracellular space] ⇌ L-tyrosine [periplasm] | several | - | - | -
uracil diffusion extracellular to periplasm | uracil [extracellular space] ⇌ uracil [periplasm] | several | - | - | -
uracil transport in via proton symport reversible, periplasmatic | H+ [periplasm] + uracil [periplasm] ⇌ H+ [cytosol] + uracil [cytosol] | several | - | - | -
L-valine diffusion extracellular to periplasm | L-valine [extracellular space] ⇌ L-valine [periplasm] | several | - | - | -
L-valine transport via ABC system, periplasmatic | ATP [cytosol] + H2O [cytosol] + L-valine [periplasm] → ADP [cytosol] + H+ [cytosol] + phosphate [cytosol] + L-valine [cytosol] | several | - | - | -
L-valine reversible transport via proton symport, periplasmatic | H+ [periplasm] + L-valine [periplasm] ⇌ H+ [cytosol] + L-valine [cytosol] | several | - | - | -
Zinc diffusion extracellular to periplasm | Zinc [extracellular space] ⇌ Zinc [periplasm] | several | - | - | -
zinc transport via ABC system, periplasmatic | ATP [cytosol] + H2O [cytosol] + Zinc [periplasm] → ADP [cytosol] + H+ [cytosol] + phosphate [cytosol] + Zinc [cytosol] | several | 3.6.3.5 | - | -

Subsystem: Transport, periplasmatic